Organism: Mus musculus (translated from human by orthology)

Regulation collected from pathway and interaction resources:
1. Foxp3 (Forkhead box protein P3) regulates transcription of [this gene product] [HTRIdb; PMID 20554955]

Target: Tmem59
Identifier: Q9QY73
Protein name: Transmembrane protein 59